Organism: Gordonibacter pamelaeae. Proteins placed by automatic annotation (unreviewed entries).

Member: coproporphyrin ferrochelatase (EC 4.99.1.9). Genes: hemH (C1877_11330, A0A369LV99)
  Fe-coproporphyrin III + 2 H(+) = coproporphyrin III + Fe(2+) [RHEA:49572]

Pathway: protoheme biosynthesis (porphyrin-containing compound metabolism) in Gordonibacter pamelaeae.
